Organism: Thioclava indica. Proteins placed by automatic annotation (unreviewed entries).

Sub-pathway: L-tryptophan from chorismate
Step 1 of 5: anthranilate synthase (EC 4.1.3.27). Genes: trpE (DT23_01500, A0A074JYY0)
  chorismate + L-glutamine = anthranilate + pyruvate + L-glutamate + H(+) [RHEA:21732]
Step 2 of 5: anthranilate phosphoribosyltransferase (EC 2.4.2.18). Genes: trpD (DT23_01520, A0A074KJH2)
  N-(5-phospho-beta-D-ribosyl)anthranilate + diphosphate = 5-phospho-alpha-D-ribose 1-diphosphate + anthranilate [RHEA:11768]
Step 3 of 5: phosphoribosylanthranilate isomerase (EC 5.3.1.24). Genes: trpF (DT23_01340, A0A074JYV8)
  N-(5-phospho-beta-D-ribosyl)anthranilate = 1-(2-carboxyphenylamino)-1-deoxy-D-ribulose 5-phosphate [RHEA:21540]
Step 4 of 5: indole-3-glycerol-phosphate synthase (EC 4.1.1.48). Genes: trpC (DT23_01525, A0A074K1R0)
  1-(2-carboxyphenylamino)-1-deoxy-D-ribulose 5-phosphate + H(+) = (1S,2R)-1-C-(indol-3-yl)glycerol 3-phosphate + CO2 + H2O [RHEA:23476]
Step 5 of 5: tryptophan synthase (EC 4.2.1.20). Genes: trpA (DT23_11945, A0A074JWQ7), trpB (DT23_01330, A0A074KJE6)
  (1S,2R)-1-C-(indol-3-yl)glycerol 3-phosphate + L-serine = D-glyceraldehyde 3-phosphate + L-tryptophan + H2O [RHEA:10532]

Pathway: L-tryptophan biosynthesis (amino-acid biosynthesis) in Thioclava indica.
